Gluconeogenesis in Halopseudomonas laoshanensis

Class: Carbohydrate biosynthesis. Proteins placed by automatic annotation (unreviewed entries).

Member: pyruvate, water dikinase (EC 2.7.9.2). Genes: DT594_05525 (A0A7V7KXV5)
  pyruvate + ATP + H2O = phosphoenolpyruvate + AMP + phosphate + 2 H(+) [RHEA:11364]
Member: glucose-6-phosphate isomerase (EC 5.3.1.9). Genes: pgi (DT594_17690, A0A7V7KSL2)
  alpha-D-glucose 6-phosphate = beta-D-fructose 6-phosphate [RHEA:11816]
Member: triose-phosphate isomerase (EC 5.3.1.1). Genes: tpiA (DT594_17285, A0A7V7GP04)
  D-glyceraldehyde 3-phosphate = dihydroxyacetone phosphate [RHEA:18585]
Member: phosphoenolpyruvate carboxykinase (ATP) (EC 4.1.1.49). Genes: pckA (DT594_09665, A0A7V7GWN6)
  oxaloacetate + ATP = phosphoenolpyruvate + ADP + CO2 [RHEA:18617]
